# Longevity regulating pathway - multiple species - Petromyzon marinus (sea lamprey)
KEGG pathway pmrn04213
Organism: Petromyzon marinus (sea lamprey) (Eukaryotes > Animals > other Vertebrates > Jawless fishes)
The steps and any description are KEGG's general ones. This genome's genes are matched to them by orthology.
Class: Organismal Systems > Aging

Aging is a complex process of accumulation of molecular, cellular, and organ damage, leading to loss of function and increased vulnerability to disease and death. Despite the complexity of aging, recent work has shown that dietary restriction (DR) and genetic down-regulation of nutrient-sensing pathways, namely IIS (insulin/insulin-like growth factor signalling) and TOR (target-of- rapamycin) can substantially increase healthy life span of laboratory model organisms. These nutrient signaling pathways are conserved in various organisms. In worms, flies, and mammals, DR reduces signalling through IIS/TOR pathways, deactivating the PI3K/Akt/TOR intracellular signalling cascade and consequently activating the antiaging FOXO family transcription factor(s). In yeast, the effects of DR on life- span extension are associated with reduced activities of the TOR/Sch9 and Ras/PKA pathways and require the serine-threonine kinase Rim15 and transcription factors Gis1 and Msn2/4. These transcription factors (FOXO, DAF-16, Gis1, and Msn2/4) transactivate genes involved in resistance to oxidative stress, energy metabolism, DNA damage repair, glucose metabolism, autophagy and protection of proteins by chaperones.

## Interactions and regulation (reference wiring, genes placed by orthology)
- INS activates 116950613 [INSR]/116953599 [INSR].
- 116950613 [INSR]/116953599 [INSR] activates 116952540 [IRS1]/116956300 [IRS2].
- 116952540 [IRS1]/116956300 [IRS2] activates PIK3CA/PIK3CD/116948911 [PIK3R1_2_3].
- PIK3CA/PIK3CD/116948911 [PIK3R1_2_3] activates Phosphatidylinositol-3,4,5-trisphosphate.
- Phosphatidylinositol-3,4,5-trisphosphate activates 116939763 [AKT]/116953865 [AKT].
- 116939763 [AKT]/116953865 [AKT] activates ADCY1 group (ADCY1, ADCY2, ADCY3, ADCY5, ADCY8, ADCY9, 116941104 [ADCY1], 116945842 [ADCY2], 116945299 [ADCY3]).
- 116939763 [AKT]/116953865 [AKT] inhibits 116952935 [FOXO3] by phosphorylation.
- 116939763 [AKT]/116953865 [AKT] activates MTOR/RPTOR/AKT1S1 by phosphorylation.
- 116939763 [AKT]/116953865 [AKT] indirectly activates PRKAA2 group (PRKAA2, 116941984 [PRKAA], 116938041 [PRKAB], 103091728 [PRKAG]).
- ADCY1 group activates 3',5'-Cyclic AMP.
- 3',5'-Cyclic AMP activates 116944602 [PKA]/116951840 [PKA].
- 116944602 [PKA]/116951840 [PKA] inhibits 116952935 [FOXO3] by phosphorylation.
- 116952935 [FOXO3] induces expression of SOD2, CAT and 116937101 [ATG5].
- PRKAA2 group inhibits MTOR/RPTOR/AKT1S1.
- MTOR/RPTOR/AKT1S1 activates RPS6KB1/116958093 [RPS6KB] by phosphorylation.
- 116939503 [IGF1R] activates 116945466 [HRAS]/116956509 [KRAS].
- 116945466 [HRAS]/116956509 [KRAS] activates PIK3CA/PIK3CD/116948911 [PIK3R1_2_3].
- INS activates 116939503 [IGF1R].
- 116939503 [IGF1R] activates 116952540 [IRS1] and PIK3CA/PIK3CD/116948911 [PIK3R1_2_3].
- 116952540 [IRS1] activates PIK3CA/PIK3CD/116948911 [PIK3R1_2_3].
- 116939763 [AKT]/116953865 [AKT] activates MTOR/RPTOR by phosphorylation.
- 116952935 [FOXO3] induces expression of SOD2/SOD1 and HSPA8 group (HSPA8, 116957459 [HSPA1_6_8], 116948150 [CRYAB], 116952669 [CRYAB]).
- MTOR/RPTOR activates RPS6KB1/116958093 [RPS6KB] by phosphorylation.
- MTOR/RPTOR inhibits 116951091 [EIF4EBP2].
- 116951091 [EIF4EBP2] induces expression of SOD2/SOD1 and HSPA8 group.
- PRKAA2 group inhibits MTOR/RPTOR.
- 116950613 [INSR]/116953599 [INSR] activates 116952540 [IRS1] and PIK3CA/PIK3CD.
- 116952540 [IRS1] activates PIK3CA/PIK3CD.
- PIK3CA/PIK3CD activates Phosphatidylinositol-3,4,5-trisphosphate.

## Genes
- PIK3CA (116938000): phosphatidylinositol 4,5-bisphosphate 3-kinase catalytic subunit alpha isoform [K00922; EC 2.7.1.153]
- PIK3CD (116946949): phosphatidylinositol 4,5-bisphosphate 3-kinase catalytic subunit delta isoform [K00922; EC 2.7.1.153]
- 116948911: phosphatidylinositol 3-kinase regulatory subunit gamma-like isoform X1 [K02649]
- 116945466: GTPase HRas-like [K02833]
- HSPA8 (116948073): heat shock cognate 71 kDa protein isoform X1 [K03283]
- 116957459: heat shock cognate 71 kDa protein-like [K03283]
- CLPB (116945870): ATP-dependent Clp protease ATP-binding subunit ClpB [K03695]
- CAT (116951816): catalase [K03781; EC 1.11.1.6]
- 116944602: cAMP-dependent protein kinase catalytic subunit alpha-like isoform X1 [K04345; EC 2.7.11.11]
- 116951840: cAMP-dependent protein kinase catalytic subunit alpha isoform X1 [K04345; EC 2.7.11.11]
- 116939763: RAC-alpha serine/threonine-protein kinase [K04456; EC 2.7.11.1]
- 116953865: RAC-alpha serine/threonine-protein kinase-like [K04456; EC 2.7.11.1]
- INS (116958096): insulin [K04526]
- 116950613: insulin-like growth factor 1 receptor isoform X1 [K04527; EC 2.7.10.1]
- 116953599: insulin-like growth factor 1 receptor [K04527; EC 2.7.10.1]
- SOD2 (116952960): superoxide dismutase [Mn], mitochondrial [K04564; EC 1.15.1.1]
- SOD1 (116937517): superoxide dismutase [Cu-Zn] [K04565; EC 1.15.1.1]
- RPS6KB1 (116938280): ribosomal protein S6 kinase beta-1 [K04688; EC 2.7.11.1]
- 116958093: ribosomal protein S6 kinase beta-2-like isoform X1 [K04688; EC 2.7.11.1]
- 116939503: insulin-like growth factor 1 receptor [K05087; EC 2.7.10.1]
- 116941742: histone deacetylase 1 [K06067; EC 3.5.1.98]
- 116956300: insulin receptor substrate 2 [K07187]
- PRKAA2 (116938273): 5'-AMP-activated protein kinase catalytic subunit alpha-2 [K07198; EC 2.7.11.31]
- 116941984: 5'-AMP-activated protein kinase catalytic subunit alpha-2-like isoform X1 [K07198; EC 2.7.11.31]
- 116938041: 5'-AMP-activated protein kinase, regulatory beta subunit [K07199]
- 103091728: 5'-AMP-activated protein kinase subunit gamma-1 isoform X1 [K07200]
- MTOR (116937995): serine/threonine-protein kinase mTOR [K07203; EC 2.7.11.1]
- RPTOR (116956562): regulatory-associated protein of mTOR isoform X1 [K07204]
- 116956509: GTPase HRas [K07827]
- 116941104: adenylate cyclase type 1-like [K08041; EC 4.6.1.1]
- ADCY1 (116947844): adenylate cyclase type 1 isoform X1 [K08041; EC 4.6.1.1]
- ADCY2 (116944096): adenylate cyclase type 2 isoform X1 [K08042; EC 4.6.1.1]
- 116945842: adenylate cyclase type 2-like isoform X1 [K08042; EC 4.6.1.1]
- ADCY3 (116941488): LOW QUALITY PROTEIN: adenylate cyclase type 3-like [K08043; EC 4.6.1.1]
- 116945299: adenylate cyclase type 3-like [K08043; EC 4.6.1.1]
- ADCY5 (116948627): adenylate cyclase type 5 [K08045; EC 4.6.1.1]
- ADCY8 (116942605): adenylate cyclase type 8 [K08048; EC 4.6.1.1]
- ADCY9 (116951471): adenylate cyclase type 9 isoform X1 [K08049; EC 4.6.1.1]
- 116937101: autophagy protein 5-like [K08339]
- 116952935: forkhead box protein O3-like [K09408]
- 116948150: alpha-crystallin A chain-like [K09542]
- 116952669: alpha-crystallin A chain-like [K09542]
- 116952540: insulin receptor substrate 1 [K16172]
- AKT1S1 (116939856): proline-rich AKT1 substrate 1 [K16184]
- 116951091: eukaryotic translation initiation factor 4E-binding protein 2-like [K18644]
